Organism: Bos mutus. Proteins placed by automatic annotation (unreviewed entries).

Sub-pathway: sn-glycerol 3-phosphate from glycerol
Step 1 of 1: glycerol kinase (EC 2.7.1.30). Genes: E5288_WYG010940 (A0A6B0R4F6)
  glycerol + ATP = sn-glycerol 3-phosphate + ADP + H(+) [RHEA:21644]

Not placed at a step:
Other members. Genes: E5288_WYG000617 (L8J0J5), E5288_WYG014579 (A0A6B0R221), E5288_WYG002268 (A0A6B0S813)

Pathway: glycerol degradation via glycerol kinase pathway (polyol metabolism) in Bos mutus.
